# Biotin metabolism - Halobaculum magnesiiphilum
KEGG pathway hmp00780
Organism: Halobaculum magnesiiphilum (Prokaryotes > Archaea > Methanobacteriota > Halobaculum)
Genes are placed on KEGG's reference pathway by orthology. The organism may not use every step.
Class: Metabolism > Metabolism of cofactors and vitamins

Reactions:
  3-Ketoglutaryl-[acp] methyl ester => 3-Hydroxyglutaryl-[acp] methyl ester. 3-Ketoglutaryl-[acp] methyl ester + NADPH + H+ <=> 3-Hydroxyglutaryl-[acp] methyl ester + NADP+ (R10116, EC 1.1.1.100). Catalysed by 3-oxoacyl-[acyl-carrier protein] reductase: K6T50_09810, K6T50_11115.
  3-Ketopimeloyl-[acp] methyl ester => 3-Hydroxypimeloyl-[acp] methyl ester. 3-Ketopimeloyl-[acp] methyl ester + NADPH + H+ <=> 3-Hydroxypimeloyl-[acp] methyl ester + NADP+ (R10120, EC 1.1.1.100). Catalysed by 3-oxoacyl-[acyl-carrier protein] reductase: K6T50_09810, K6T50_11115.
  Biotin => Biotinyl-5'-AMP. ATP + Biotin <=> Diphosphate + Biotinyl-5'-AMP (R01074, EC 6.3.4.15). Catalysed by BirA family transcriptional regulator, biotin operon repressor / biotin---[acetyl-CoA-carboxylase] ligase: K6T50_01815.
  Biotinyl-5'-AMP => Holo-[carboxylase]. Biotinyl-5'-AMP + Apo-[carboxylase] <=> AMP + Holo-[carboxylase] (R05145, EC 6.3.4.15). Catalysed by BirA family transcriptional regulator, biotin operon repressor / biotin---[acetyl-CoA-carboxylase] ligase: K6T50_01815.
